One subsystem of EMBL GEMs Streptococcus minor DSM 17118, a genome-scale metabolic model of Streptococcus minor DSM 17118: 5 reactions.
The model file names no subsystems; reactions are grouped by the subsystem or pathway that their identifiers have in BiGG, VMH, KEGG or MetaCyc, so a group may be only a fragment of its pathway.

- H+ + Nicotinamide adenine dinucleotide phosphate - reduced + O2 + Palmitoyl-CoA (n-C16:0CoA) => 2 H2O + Hexadecenoyl-CoA (n-C16:1CoA) + Nicotinamide adenine dinucleotide phosphate in the cytosol. Palmitoyl CoA desaturase  n C160CoA   n C161CoA (EC 1.14.19.1), no gene assigned.
- H+ + Nicotinamide adenine dinucleotide phosphate - reduced + O2 + Stearoyl-CoA (n-C18:0CoA) => 2 H2O + Nicotinamide adenine dinucleotide phosphate + Octadecenoyl-CoA (n-C18:1CoA) in the cytosol. Stearoyl CoA desaturase  n C180CoA   n C181CoA (EC 1.14.19.1), no gene assigned.
- ATP + 9 Coenzyme A + 7 Flavin adenine dinucleotide oxidized + 8 H2O + 8 Nicotinamide adenine dinucleotide + Octadecenoate (n-C18:1) => 9 Acetyl-CoA + AMP + 7 Flavin adenine dinucleotide reduced + 8 H+ + 8 Nicotinamide adenine dinucleotide - reduced + Diphosphate in the cytosol. FAO10, no gene assigned.
- 3 H+ + Malonyl-CoA + 2 Nicotinamide adenine dinucleotide phosphate - reduced + Octadecanoate (n-C18:0) => CO2 + Coenzyme A + H2O + 2 Nicotinamide adenine dinucleotide phosphate + Arachidic acid in the cytosol. FAS200, no gene assigned.
- H2O + Phosphatidyl 1D myo inositol => 1,2-Diacyl-sn-glycerol (dihexadecanoyl, n-C16:0) + H+ + 1D-myo-Inositol 1-phosphate in the cytosol. PLCD, no gene assigned.

Subsystem: Fatty Acid Metabolism